Organism: Trichlorobacter lovleyi SZ. Proteins placed by automatic annotation (unreviewed entries).

Member: glutamate racemase (EC 5.1.1.3). Genes: murI (Glov_2832, B3E7X2)
  L-glutamate = D-glutamate [RHEA:12813]
Member: UDP-N-acetylmuramoyl-L-alanyl-D-glutamate--2,6-diaminopimelate ligase (EC 6.3.2.13). Genes: murE (Glov_0675, B3E3Y7)
  UDP-N-acetyl-alpha-D-muramoyl-L-alanyl-D-glutamate + meso-2,6-diaminopimelate + ATP = UDP-N-acetyl-alpha-D-muramoyl-L-alanyl-gamma-D-glutamyl-meso-2,6-diaminopimelate + ADP + phosphate + H(+) [RHEA:23676]
Member: peptidoglycan glycosyltransferase (EC 2.4.99.28). Genes: Glov_0389 (B3E1M5), Glov_0754 (B3E4G5), rodA (Glov_2491, B3E5W4)
  [GlcNAc-(1->4)-Mur2Ac(oyl-L-Ala-gamma-D-Glu-L-Lys-D-Ala-D-Ala)](n)-di-trans,octa-cis-undecaprenyl diphosphate + beta-D-GlcNAc-(1->4)-Mur2Ac(oyl-L-Ala-gamma-D-Glu-L-Lys-D-Ala-D-Ala)-di-trans,octa-cis-undecaprenyl diphosphate = [GlcNAc-(1->4)-Mur2Ac(oyl-L-Ala-gamma-D-Glu-L-Lys-D-Ala-D-Ala)](n+1)-di-trans,octa-cis-undecaprenyl diphosphate + di-trans,octa-cis-undecaprenyl diphosphate + H(+) [RHEA:23708]
Member: UDP-N-acetylmuramoyl-tripeptide--D-alanyl-D-alanine ligase (EC 6.3.2.10). Genes: murF (Glov_0674, B3E3Y6)
  D-alanyl-D-alanine + UDP-N-acetyl-alpha-D-muramoyl-L-alanyl-gamma-D-glutamyl-meso-2,6-diaminopimelate + ATP = UDP-N-acetyl-alpha-D-muramoyl-L-alanyl-gamma-D-glutamyl-meso-2,6-diaminopimeloyl-D-alanyl-D-alanine + ADP + phosphate + H(+) [RHEA:28374]
Other members. Genes: murJ (Glov_2048, B3E3E5), Glov_0755 (B3E4G6), Glov_0817 (B3E4X7)

Pathway: peptidoglycan biosynthesis (cell wall biogenesis) in Trichlorobacter lovleyi SZ.
